Organism: Pricia antarctica. Proteins placed by automatic annotation (unreviewed entries).

Member: glucuronate isomerase (EC 5.3.1.12). Genes: uxaC (SAMN05421636_101419, A0A1G6WVC7)
  D-glucuronate = D-fructuronate [RHEA:13049]
  aldehydo-D-galacturonate = keto-D-tagaturonate [RHEA:27702]
Member: mannonate dehydratase (EC 4.2.1.8). Genes: uxuA (SAMN05421636_104160, A0A1G7BIH0)
  D-mannonate = 2-dehydro-3-deoxy-D-gluconate + H2O [RHEA:20097]

Pathway: pentose and glucuronate interconversion (carbohydrate metabolism) in Pricia antarctica.
